Organism: Paraburkholderia aromaticivorans. Proteins placed by automatic annotation (unreviewed entries).

Sub-pathway: acetoacetate and fumarate from L-phenylalanine
Step 1 of 6: phenylalanine 4-monooxygenase (EC 1.14.16.1). Genes: CJU94_05585 (A0A248VGL0)
  (6R)-L-erythro-5,6,7,8-tetrahydrobiopterin + L-phenylalanine + O2 = (4aS,6R)-4a-hydroxy-L-erythro-5,6,7,8-tetrahydrobiopterin + L-tyrosine [RHEA:20273]
Step 4 of 6: homogentisate 1,2-dioxygenase (EC 1.13.11.5). Genes: hmgA (CJU94_02340, A0A248VDG9)
  homogentisate + O2 = 4-maleylacetoacetate + H(+) [RHEA:15449]

Not placed at a step:
Other members. Genes: fahA (CJU94_02335, A0A248VE35)

Pathway: L-phenylalanine degradation (amino-acid degradation) in Paraburkholderia aromaticivorans.
